Target: Lrg1
Organism: Rattus norvegicus (translated from human by orthology)
Evidence: text mining, prediction, high-throughput screens or automatic expansion of pathway diagrams; not curated as such by hand
Identifier: M0R8H5

Text-mined or predicted regulation:
1. Transcription factors without a cited paper, each regulates transcription of Lrg1: A6JL60, A6JMJ5, A6KID6, Chd2, E2f6, Ep300, Fos, Fosl2, Foxa1, Hnf4g, Irf1, Jund, Max, Rad21, Taf1, Tbp, Yy1, Zfp263 [ENCODE-distal]; Egr1, Tfap2c [PAZAR, DoRothEA confidence D]; Hnf4a [ENCODE-distal, PAZAR, DoRothEA confidence D]